RNA polymerase in Candidatus Thorarchaeota archaeon bin8

Genome GCA_020355105.1 (Asgardarchaeota); 8 of 16 orthologous groups present.

- RpoA, DNA-directed RNA polymerase, alpha subunit/40 kD subunit (COG0202): JSW05_03030 (UCH05152.1, 266 aa)
- RpoB, DNA-directed RNA polymerase, beta subunit/140 kD subunit (COG0085): JSW05_01555 (UCH04869.1, 1073 aa)
- RpoF, DNA-directed RNA polymerase, subunit F (COG1460): JSW05_00640 (UCH04702.1, 63 aa)
- RpoZ, DNA-directed RNA polymerase, subunit K/omega (COG1758): JSW05_05810 (UCH05680.1, 222 aa)
- RPB5, DNA-directed RNA polymerase, subunit H, RpoH/RPB5 (COG2012): JSW05_11525 (UCH05994.1, 107 aa), JSW05_11530 (UCH05995.1, 90 aa)
- RPB7, DNA-directed RNA polymerase, subunit E'/Rpb7 (COG1095): JSW05_10100 (UCH03929.1, 199 aa)
- RPB9, DNA-directed RNA polymerase, subunit M/Transcription elongation factor TFIIS (COG1594): JSW05_04315 (UCH05395.1, 109 aa), JSW05_06980 (UCH05900.1, 109 aa), JSW05_10775 (UCH04051.1, 86 aa)
- RPB11, DNA-directed RNA polymerase, subunit L/RPAC2 (COG1761): JSW05_04305 (UCH05393.1, 112 aa), JSW05_06990 (UCH05902.1, 130 aa)
Not found in this genome: RpoC (COG0086), RpoD (COG0568), RpoE (COG1595), RpoE (COG3343), RpoEps (COG5503), RpoN (COG1508), FliA (COG1191), RPC10 (COG1996)
